A KEGG organism pathway
Organism: Paramormyrops kingsleyae (Eukaryotes > Animals > Fishes > other Teleostei)
Genes are placed on KEGG's reference pathway by orthology. The organism may not use every step.

Reactions:
  OPC8-CoA => trans-2-Enoyl-OPC8-CoA. OPC8-CoA + FAD <=> trans-2-Enoyl-OPC8-CoA + FADH2 (R07888, EC 1.3.3.6). Catalysed by acyl-CoA oxidase: acox3 (111842627), acox1 (111848198).
  3-Oxo-OPC8-CoA => OPC6-CoA. OPC6-CoA + Acetyl-CoA <=> CoA + 3-Oxo-OPC8-CoA (R07891, EC 2.3.1.16). Catalysed by acetyl-CoA acyltransferase 1: acaa1 (111837860).
  OPC6-CoA => trans-2-Enoyl-OPC6-CoA. OPC6-CoA + FAD <=> trans-2-Enoyl-OPC6-CoA + FADH2 (R07892, EC 1.3.3.6). Catalysed by acyl-CoA oxidase: acox3, acox1.
  3-Oxo-OPC6-CoA => OPC4-CoA. OPC4-CoA + Acetyl-CoA <=> CoA + 3-Oxo-OPC6-CoA (R07895, EC 2.3.1.16). Catalysed by acetyl-CoA acyltransferase 1: acaa1.
  OPC4-CoA => trans-2-Enoyl-OPC4-CoA. OPC4-CoA + FAD <=> trans-2-Enoyl-OPC4-CoA + FADH2 (R07896, EC 1.3.3.6). Catalysed by acyl-CoA oxidase: acox3, acox1.
  3-Oxo-OPC4-CoA => (+)-7-Isojasmonic acid CoA. (+)-7-Isojasmonic acid CoA + Acetyl-CoA <=> CoA + 3-Oxo-OPC4-CoA (R07899, EC 2.3.1.16). Catalysed by acetyl-CoA acyltransferase 1: acaa1.
  (9Z,12Z,15Z)-Octadecatrienoic acid => Stearidonic acid. (9Z,12Z,15Z)-Octadecatrienoic acid + Reduced acceptor + Oxygen <=> Stearidonic acid + Acceptor + 2 H2O (R07861, EC 1.14.19.-). Catalysed by acyl-CoA 6-desaturase (Delta-6 desaturase): 111833692, fads2 (111846795).
  Phosphatidylcholine => (9Z,12Z,15Z)-Octadecatrienoic acid. Phosphatidylcholine + H2O <=> 1-Acyl-sn-glycero-3-phosphocholine + (9Z,12Z,15Z)-Octadecatrienoic acid (R07859, EC 3.1.1.4). Catalysed by secretory phospholipase A2: pla2g10 (111836863), pla2g12a (111837404), 111839311, 111839332, pla2g3 (111842047), 111845574, proca1 (111847152), 111849592, pla2g1b (111858678); phospholipase B1, membrane-associated: 111838841, plb1 (111841926), 111850674; cytosolic phospholipase A2: 111840084, 111840085, pla2g4aa (111841019); calcium-independent phospholipase A2: pla2g6 (111845293); HRAS-like suppressor 3: 111844366, 111844367, 111846286, 111852983, 111857708, 111857713.
  Phosphatidylcholine => (9Z,12Z,15Z)-Octadecatrienoic acid. Phosphatidylcholine + H2O <=> 2-Acyl-sn-glycero-3-phosphocholine + (9Z,12Z,15Z)-Octadecatrienoic acid (R07860, EC 3.1.1.32). Catalysed by HRAS-like suppressor 3: 111844366, 111844367, 111846286, 111852983, 111857708, 111857713.

Name of this pathway: alpha-Linolenic acid metabolism - Paramormyrops kingsleyae
KEGG pathway pki00592
Class: Metabolism > Lipid metabolism
